Organism: Enterococcus columbae DSM 7374 = ATCC 51263. Proteins placed by automatic annotation (unreviewed entries).

Sub-pathway: D-alanine from L-alanine
Step 1 of 1: alanine racemase (EC 5.1.1.1). Genes: I568_02073 (S0K7L6)
  L-alanine = D-alanine [RHEA:20249]

Pathway: D-alanine biosynthesis (amino-acid biosynthesis) in Enterococcus columbae DSM 7374 = ATCC 51263.
